Glycerolipid metabolism in Caballeronia zhejiangensis OP 1
Subsystem of EMBL GEMs Caballeronia zhejiangensis OP 1, a genome-scale metabolic model of Caballeronia zhejiangensis OP 1. It holds 3 reactions and 7 genes.
The model file names no subsystems; reactions are grouped by the subsystem or pathway that their identifiers have in BiGG, VMH, KEGG or MetaCyc, so a group may be only a fragment of its pathway.

- D-Glyceraldehyde + H+ + NADPH -> Glycerol + NADP+ in the cytosol. Alcohol dehydrogenase  glycerol  NADP (EC 1.1.1.72), encoded by LDZ23_RS19865 or LDZ23_RS18385 or LDZ23_RS17825.
- ATP + Dihydroxyacetone -> ADP + Dihydroxyacetone phosphate + H+ in the cytosol. Dihydroxyacetone kinase (EC 2.7.1.29), encoded by LDZ23_RS25040 or LDZ23_RS25885.
- D-Glyceraldehyde + H2O + NAD+ -> (R)-Glycerate + 2 H+ + NADH in the cytosol. D-Glyceraldehyde dehydrogenase (EC 1.2.1.3), encoded by adh or LDZ23_RS15830.